Myo-inositol degradation into acetyl-CoA in Metabacillus idriensis

Class: Polyol metabolism. Proteins placed by automatic annotation (unreviewed entries).

Sub-pathway: acetyl-CoA from myo-inositol
Step 2 of 7: myo-inosose-2 dehydratase (EC 4.2.1.44). Genes: iolE (GJU41_01510, A0A6I2M3G7)
  scyllo-inosose = 3D-3,5/4-trihydroxycyclohexane-1,2-dione + H2O [RHEA:14065]
Step 3 of 7: 3D-(3,5/4)-trihydroxycyclohexane-1,2-dione acylhydrolase (decyclizing) (EC 3.7.1.22). Genes: iolD (GJU41_01505, A0A6I2M5M3)
  3D-3,5/4-trihydroxycyclohexane-1,2-dione + H2O = 5-deoxy-D-glucuronate + H(+) [RHEA:25836]
Step 5 of 7: 5-dehydro-2-deoxygluconokinase (EC 2.7.1.92). Genes: iolC (GJU41_01495, A0A6I2M5H2), iolC (GJU41_09890, A0A6I2MAB3)
  5-dehydro-2-deoxy-D-gluconate + ATP = 6-phospho-5-dehydro-2-deoxy-D-gluconate + ADP + H(+) [RHEA:13497]
Step 7 of 7: methylmalonate-semialdehyde dehydrogenase (CoA acylating) (EC 1.2.1.27). Genes: mmsA (GJU41_01500, A0A6I2M9Z5), mmsA (GJU41_08140, A0A6I2MC12)
  2-methyl-3-oxopropanoate + NAD(+) + CoA + H2O = propanoyl-CoA + hydrogencarbonate + NADH + H(+) [RHEA:20804]
  3-oxopropanoate + NAD(+) + CoA + H2O = hydrogencarbonate + acetyl-CoA + NADH + H(+) [RHEA:76615]
Step 7 of 7: methylmalonate-semialdehyde dehydrogenase (CoA acylating) (EC 1.2.1.27). Genes: mmsA (GJU41_09895, A0A6I2M7P5), mmsA (GJU41_05480, A0A6I2MC95)
  3-oxopropanoate + NAD(+) + CoA + H2O = hydrogencarbonate + acetyl-CoA + NADH + H(+) [RHEA:76615]
  2-methyl-3-oxopropanoate + NAD(+) + CoA + H2O = propanoyl-CoA + hydrogencarbonate + NADH + H(+) [RHEA:20804]
